MapMan bin: TCA / organic transformation > TCA > pyruvate DH > E1;amino acid metabolism > degradation
Species: Chlamydomonas reinhardtii
Database: MapMan bin assignment (MapMan 3, JGI v5.5)
Parent bin: TCA / organic transformation > TCA > pyruvate DH > E1;amino acid metabolism
Child terms with annotated genes: TCA / organic transformation > TCA > pyruvate DH > E1;amino acid metabolism > degradation > branched chain group (1)

TCA / organic transformation > TCA > pyruvate DH > E1;amino acid metabolism > degradation > branched chain group (1):
CHLRE_06g311050v5
